# Pilosella lactucella (part 4 of 4)

CBMnc+CBMnc
  DAPILA1EN1_LOCUS12752 [CAN4902764.1]
  DAPILA1EN1_LOCUS20146 [CAN4918311.1]
  DAPILA1EN2_LOCUS13386 [CAN4975963.1]
  DAPILA1EN2_LOCUS20784 [CAN4994163.1]
  DAPILA1EN1_LOCUS13454 [CAN4904168.1]
  DAPILA1EN1_LOCUS21835 [CAN4923642.1]
  DAPILA1EN2_LOCUS17460 [CAN4985421.1]
  DAPILA1EN1_LOCUS16942 [CAN4911829.1]
CBMnc+CBMnc+CBMnc
  DAPILA1EN2_LOCUS24586 [CAN5001019.1]
CBMnc+CBMnc+CBMnc+GH10
  DAPILA1EN2_LOCUS19889 [CAN4992373.1]
  DAPILA1EN2_LOCUS34876 [CAN5023722.1]
  DAPILA1EN1_LOCUS19257 [CAN4916690.1]
CBMnc+GH10
  DAPILA1EN2_LOCUS22067 [CAN4997840.1]
  DAPILA1EN2_LOCUS15195 [CAN4981764.1]
CBMnc+GH13
  DAPILA1EN1_LOCUS23422 [CAN4926816.1]